Organism: Blautia segnis. Proteins placed by automatic annotation (unreviewed entries).

Sub-pathway: L-leucine from 3-methyl-2-oxobutanoate
Step 1 of 4: 2-isopropylmalate synthase (EC 2.3.3.13). Genes: leuA (H8S54_16980, A0A8I0AHM2)
  3-methyl-2-oxobutanoate + acetyl-CoA + H2O = (2S)-2-isopropylmalate + CoA + H(+) [RHEA:21524]
Step 2 of 4: 3-isopropylmalate dehydratase (EC 4.2.1.33). Genes: leuD (H8S54_17025, A0A8I0DQJ7), leuC (H8S54_17030, A0A8I0DSB7)
  (2R,3S)-3-isopropylmalate = (2S)-2-isopropylmalate [RHEA:32287]
Step 3 of 4: 3-isopropylmalate dehydrogenase (EC 1.1.1.85). Genes: leuB (H8S54_06015, A0A8I0DNM1)
  (2R,3S)-3-isopropylmalate + NAD(+) = 4-methyl-2-oxopentanoate + CO2 + NADH [RHEA:32271]
Step 4 of 4: branched-chain-amino-acid transaminase (EC 2.6.1.42). Genes: H8S54_11875 (A0A8I0AEU2)
  L-leucine + 2-oxoglutarate = 4-methyl-2-oxopentanoate + L-glutamate [RHEA:18321]
  L-valine + 2-oxoglutarate = 3-methyl-2-oxobutanoate + L-glutamate [RHEA:24813]
  L-isoleucine + 2-oxoglutarate = (S)-3-methyl-2-oxopentanoate + L-glutamate [RHEA:24801]

Pathway: L-leucine biosynthesis (amino-acid biosynthesis) in Blautia segnis.
